MapMan bin: DNA damage response > photoreactivation > 6-4-type photolyase (UVR3)
Species: Arabidopsis thaliana
Database: MapMan bin assignment (PLAZA 5.0)
Identifier: 14.9.1
Parent bin: DNA damage response > photoreactivation

Genes assigned to this bin (1):
- UVR3 (DNA photolyase family protein)
